Predicted complex CST5-GPAM-RAB3GAP1-SIRT2
Organism: Homo sapiens
Complex Portal accession: CPX-20862

Components:
- CST5 (Cystatin-D, UniProt P28325)
- RAB3GAP1 (Rab3 GTPase-activating protein catalytic subunit, UniProt Q15042)
- SIRT2 (NAD-dependent protein deacetylase sirtuin-2, UniProt Q8IXJ6)
- GPAM (Glycerol-3-phosphate acyltransferase 1, mitochondrial, UniProt Q9HCL2)

hu.MAP: huMAP3_07937.1
Evidence: machine learning method evidence used in automatic assertion (ECO:0008004)